Organism: Brassica rapa
Source: MapMan bin assignment (PLAZA 5.0)

Genes assigned to this bin (2):
- BraA04t17010Z
- BraA07t29730Z

MapMan bin: Protein biosynthesis > ribosome biogenesis > large ribosomal subunit (LSU) > LSU proteome > component RPL24
Identifier: 17.1.2.1.25
Parent bin: Protein biosynthesis > ribosome biogenesis > large ribosomal subunit (LSU) > LSU proteome
